One subsystem of 158841.3 (emmamglass/ProbioticsAndWomensHealth), a genome-scale metabolic model of Leminorella richardii: 18 reactions and 25 genes.
The model file names no subsystems; reactions are grouped by the subsystem or pathway that their identifiers have in BiGG, VMH, KEGG or MetaCyc, so a group may be only a fragment of its pathway.
Gene identifiers with a prefix, such as lri:NCTC12151_02417, appear to be sequence matches in KEGG and can belong to other species.

- H2O + NAD => Nicotinamide ribonucleotide + AMP + 2 H+ in the cytosol. NAD diphosphatase (EC 3.6.1.22, 3.6.1.9), encoded by lri:NCTC12151_02417 or lri:NCTC12151_00414 or mpa:MAP_3299c.
- H2O + Nicotinamide ribonucleotide <=> N-Ribosylnicotinamide + Phosphate in the cytosol. Nicotinamide ribonucleotide phosphohydrolase (EC 3.1.3.5), encoded by lri:NCTC12151_01114 or csh:Closa_3590 or lri:NCTC12151_02064 or bana:BARAN1_0251.
- H2O + N-Ribosylnicotinamide => Nicotinamide + H+ + beta-D-Ribofuranose in the cytosol. N-ribosylnicotinamide ribohydrolase (EC 3.2.2.-, 3.2.2.1), encoded by lri:NCTC12151_01619 or sfo:Z042_13785.
- PRPP + Nicotinamide => PPi + Nicotinamide ribonucleotide in the cytosol. Nicotinamide-D-Ribonucleotide:Diphosphate Phospho-Alpha-D-Ribosyltransferase (EC 2.4.2.12), encoded by lri:NCTC12151_03652.
- ATP + Nicotinamide ribonucleotide <=> NAD + PPi in the cytosol. Atp:Nicotinamide-Nucleotide Adenylyltransferase, Nucleus (EC 2.7.7.1, 2.7.7.18), encoded by gdj:Gdia_1083 or lri:NCTC12151_02243 or lri:NCTC12151_03650.
- H2O + Nicotinamide ribonucleotide <=> NH3 + Nicotinate ribonucleotide in the cytosol. Nicotinamide-D-ribonucleotide amidohydrolase (EC 3.5.1.42), encoded by mmaa:FR932_01400 or lri:NCTC12151_01124.
- Nicotinate ribonucleotide + PPi <=> Niacin + PRPP in the cytosol. Nicotinate Phosphoribosyltransferase (EC 2.4.2.11), encoded by lri:NCTC12151_01441 or aaxa:NCTC10138_01451.
- Deamido-NAD + H2O <=> AMP + 2 H+ + Nicotinate ribonucleotide in the cytosol. Deamino-NAD+ nucleotidohydrolase (EC 3.6.1.22, 3.6.1.9), encoded by lri:NCTC12151_02417 or lri:NCTC12151_00414 or mpa:MAP_3299c.
- H2O + Nicotinate ribonucleotide => Nicotinate D-ribonucleoside + Phosphate in the cytosol. Nicotinate D-ribonucleotide phosphohydrolase (EC 3.1.3.5), encoded by lri:NCTC12151_01114 or csh:Closa_3590 or lri:NCTC12151_02064 or bana:BARAN1_0251.
- ATP + Nicotinate ribonucleotide => PPi + Deamido-NAD in the cytosol. Atp:Nicotinamide-Nucleotide Adenylyltransferase, Nucleus (EC 2.7.7.1, 2.7.7.18), encoded by gdj:Gdia_1083 or lri:NCTC12151_02243 or lri:NCTC12151_03650.
- H2O + ATP + L-Glutamine + Deamido-NAD => NAD + PPi + AMP + L-Glutamate + 2 H+ in the cytosol. Nad(+) Synthase (Glutamine-Hydrolysing) (EC 6.3.5.1), encoded by lri:NCTC12151_00853.
- NADP + L-Aspartate <=> Iminoaspartate + NADPH + H+ in the cytosol. L-aspartate:NADP+ oxidoreductase (deaminating) (EC 1.4.1.21), encoded by lri:NCTC12151_00054.
- NAD + L-Aspartate <=> NADH + H+ + Iminoaspartate in the cytosol. L-aspartate:NAD+ oxidoreductase (deaminating) (EC 1.4.1.21), encoded by lri:NCTC12151_00054.
- Glycerone-phosphate + Iminoaspartate => Quinolinate + 2 H2O + Phosphate + H+ in the cytosol. Quinolinate Synthase (EC 2.5.1.72), encoded by saga:M5M_19155.
- Methylitaconate <=> Dimethylmaleic acid in the cytosol. Methylitaconate delta2-delta3-isomerase (EC 5.3.3.6), encoded by dku:Desku_3124.
- 2,6-Dihydroxypseudooxynicotine + H2O <=> 4-Methylaminobutyrate + 2,6-Dihydroxypyridine + H+ in the cytosol. 2,6-dihydroxypseudooxynicotinehydrolase (EC 3.7.1.-, 3.7.1.19), encoded by roa:Pd630_LPD07472.
- NAD + NADPH <=> NADH + NADP in the cytosol. Nad(P)(+) Transhydrogenase (B-Specific) (EC 1.6.1.1, 1.6.1.2, 1.6.1.3), encoded by lri:NCTC12151_01740 or lri:NCTC12151_01739.
- ATP + NAD <=> NADP + ADP + H+ in the cytosol. Rxnbwi-19.X (EC 2.7.1.23), encoded by lri:NCTC12151_02438.

Subsystem: Nicotinate and nicotinamide metabolism